# Virion - Adenovirus - Theropithecus gelada (gelada)
KEGG pathway tge03267
Organism: Theropithecus gelada (gelada) (Eukaryotes > Animals > Mammals > Primates)
The steps and any description are KEGG's general ones. This genome's genes are matched to them by orthology.
Class: Genetic Information Processing > Information processing in viruses

[Genes]
CD46 (112631342): membrane cofactor protein isoform X1 [K04007]
CD80 (112618508): T-lymphocyte activation antigen CD80 [K05412]
CD86 (112618619): T-lymphocyte activation antigen CD86 isoform X1 [K05413]
CXADR (112620450): coxsackievirus and adenovirus receptor isoform X1 [K06788]
